AGORA2 Clostridium perfringens WAL 14572: Fatty acid biosynthesis
Organism: Clostridium perfringens WAL 14572
3 reactions and 1 gene.

- 3-Hydroxy-OPC4-CoA + NAD+ ⇌ 3-Oxo-OPC4-CoA + H+ + NADH in the cytosol. 3-Hydroxy-OPC4-CoA :NAD+ Oxidoreductase, encoded by HMPREF9476_RS11465.
- 3-Hydroxy-OPC6-CoA + NAD+ ⇌ 3-Oxo-OPC6-CoA + H+ + NADH in the cytosol. 3-Hydroxy-OPC6-CoA:NAD+ Oxidoreductase, encoded by HMPREF9476_RS11465.
- 3-Hydroxy-OPC8-CoA + NAD+ ⇌ 3-Oxo-OPC8-CoA + H+ + NADH in the cytosol. 3-Hydroxy-OPC8-CoA:NAD+ Oxidoreductase, encoded by HMPREF9476_RS11465.